Sulfur metabolism - Corynebacterium qintianiae
KEGG pathway cqn00920
Organism: Corynebacterium qintianiae (Prokaryotes > Bacteria > Actinomycetota > Corynebacterium)
Derived from the reference map by orthology, which does not show that the pathway is active here.
Class: Metabolism > Energy metabolism

Sulfur is an essential element for life and the metabolism of organic sulfur compounds plays an important role in the global sulfur cycle. Sulfur occurs in various oxidation states ranging from +6 in sulfate to -2 in sulfide (H2S). Sulfate reduction can occur in both an energy consuming assimilatory pathway and an energy producing dissimilatory pathway. The assimilatory pathway, which is found in a wide range of organisms, produces reduced sulfur compounds for the biosynthesis of S-containing amino acids and does not lead to direct excretion of sulfide. In the dissimilatory pathway, which is restricted to obligatory anaerobic bacterial and archaeal lineages, sulfate (or sulfur) is the terminal electron acceptor of the respiratory chain producing large quantities of inorganic sulfide. Both pathways start from the activation of sulfate by reaction with ATP to form adenylyl sulfate (APS). In the assimilatory pathway APS is converted to 3'-phosphoadenylyl sulfate (PAPS) and then reduced to sulfite, and sulfite is further reduced to sulfide by the assimilatory sulfite reductase. In the dissimilatory pathway APS is directly reduced to sulfite, and sulfite is further reduced to sulfide by the dissimilatory sulfite reductase. The capacity for oxidation of sulfur is quite widespread among bacteria and archaea, comprising phototrophs and chemolithoautotrophs. The SOX (sulfur-oxidation) system is a well-known sulfur oxidation pathway and is found in both photosynthetic and non-photosynthetic sulfur-oxidizing bacteria. Green sulfur bacteria and purple sulfur bacteria carry out anoxygenic photosynthesis with reduced sulfur compounds such as sulfide and elemental sulfur, as well as thiosulfate (in some species with the SOX system), as the electron donor for photoautotrophic growth. In some chemolithoautotrophic sulfur oxidizers (such as Thiobacillus denitrificans), it has been suggested that dissimilatory sulfur reduction enzymes operate in the reverse direction, forming a sulfur oxidation pathway from sulfite to APS and then to sulfate.

## Cysteine biosynthesis, serine => cysteine (module M00021, complete in this genome)
Step 1: L-Serine => O-Acetyl-L-serine. L-Serine + Acetyl-CoA <=> O-Acetyl-L-serine + CoA (R00586, EC 2.3.1.30). Catalysed by serine O-acetyltransferase: cysE (G7Y29_08805).
Step 2: O-Acetyl-L-serine + Hydrogen sulfide => L-Cysteine. O-Acetyl-L-serine + Hydrogen sulfide <=> L-Cysteine + Acetate (R00897, EC 2.5.1.47). Catalysed by cysteine synthase: cysK (G7Y29_08800).

## Assimilatory sulfate reduction, sulfate => H2S (module M00176, partly present)
Step 1: Sulfate <=> Adenylyl sulfate. ATP + Sulfate <=> Diphosphate + Adenylyl sulfate (R00529, EC 2.7.7.4). Catalysed by sulfate adenylyltransferase subunit 1: G7Y29_09635; sulfate adenylyltransferase subunit 2: G7Y29_09640.
Step 2: Adenylyl sulfate => 3'-Phosphoadenylyl sulfate. Reaction R00509. No gene is listed for this step.
Step 3: 3'-Phosphoadenylyl sulfate => Sulfite. Thioredoxin + 3'-Phosphoadenylyl sulfate <=> Thioredoxin disulfide + Sulfite + Adenosine 3',5'-bisphosphate (R02021, EC 1.8.4.8). Catalysed by phosphoadenosine phosphosulfate reductase: G7Y29_09645.
Step 4: Sulfite <=> Hydrogen sulfide. Hydrogen sulfide + 6 Oxidized ferredoxin + 3 H2O <=> Sulfite + 6 Reduced ferredoxin + 6 H+ (R00859, EC 1.8.7.1). Catalysed by sulfite reductase (ferredoxin): G7Y29_09655.

## Further reactions
* 3'-Phosphoadenylyl sulfate => Adenylyl sulfate. 3'-Phosphoadenylyl sulfate + H2O <=> Adenylyl sulfate + Orthophosphate (R00508, EC 3.1.3.7). Catalysed by 3'(2'), 5'-bisphosphate nucleotidase: G7Y29_03100; bifunctional oligoribonuclease and PAP phosphatase NrnA: G7Y29_06670.
* O-Succinyl-L-homoserine + Hydrogen sulfide => Succinate + L-Homocysteine. O-Succinyl-L-homoserine + Hydrogen sulfide <=> L-Homocysteine + Succinate (R01288, EC 2.5.1.48). Catalysed by cystathionine gamma-synthase: G7Y29_08430.
* Thiosulfate => Sulfite. Thiosulfate + Cyanide ion <=> Sulfite + Thiocyanate (R01931, EC 2.8.1.1). Catalysed by thiosulfate/3-mercaptopyruvate sulfurtransferase: G7Y29_09520, G7Y29_02215.
* L-Homoserine => O-Succinyl-L-homoserine. Succinyl-CoA + L-Homoserine <=> CoA + O-Succinyl-L-homoserine (R01777, EC 2.3.1.46). Catalysed by homoserine O-acetyltransferase/O-succinyltransferase: G7Y29_02085.
* Alkanesulfonate => Sulfite. Alkanesulfonate + Reduced FMN + Oxygen <=> Aldehyde + FMN + Sulfite + H2O (R07210, EC 1.14.14.5). Catalysed by FMN reductase: G7Y29_05985.
* Methanesulfonic acid => Sulfite. Methanesulfonic acid + Reduced FMN + Oxygen <=> FMN + Sulfite + H2O + Formaldehyde (R10206, EC 1.14.14.34, 1.14.14.5). Catalysed by FMN reductase: G7Y29_05985.

## Modules complete in this genome
* Cysteine biosynthesis, serine => cysteine (M00021)
